# Bacterial chemotaxis - Capillimicrobium parvum
KEGG pathway sbae02030
Organism: Capillimicrobium parvum (Prokaryotes > Bacteria > Actinomycetota > Capillimicrobium)
Projected from a reference pathway through KEGG orthologs, so not all of it need apply to this organism.
Class: Cellular Processes > Cell motility

## Interactions and regulation (reference wiring, genes placed by orthology)
- DSM104329_00087 [fliN] inhibits cheY by dephosphorylation.
- cheY acts indirectly on the complex of DSM104329_00087 [fliN] + fliG.
- The complex of DSM104329_00087 [fliN] + fliG acts indirectly on pomA.

## Genes
- cheY (DSM104329_00096): Chemotaxis protein CheY [K03413]
- cheB_3 (DSM104329_03021): Protein-glutamate methylesterase/protein-glutamine glutaminase [K03412; EC 3.1.1.61, 3.5.1.44]
- cheB_5 (DSM104329_04029): Protein-glutamate methylesterase/protein-glutamine glutaminase [K03412; EC 3.1.1.61, 3.5.1.44]
- DSM104329_03022: hypothetical protein [K13924; EC 2.1.1.80, 3.1.1.61]
- cheD (DSM104329_00099): Chemoreceptor glutamine deamidase CheD [K03411; EC 3.5.1.44]
- cheR_2 (DSM104329_04030): Chemotaxis protein methyltransferase [K00575; EC 2.1.1.80]
- fliG (DSM104329_00074): Flagellar motor switch protein FliG [K02410]
- DSM104329_00087: hypothetical protein [K02417]
- pomA (DSM104329_00084): Chemotaxis protein PomA [K02556]
